Glycolysis in Apibacter muscae

Class: Carbohydrate degradation. Proteins placed by automatic annotation (unreviewed entries).

Sub-pathway: D-glyceraldehyde 3-phosphate and glycerone phosphate from D-glucose
Step 2 of 4: glucose-6-phosphate isomerase (EC 5.3.1.9). Genes: pgi (ETU09_07320, A0A563DBZ3)
  alpha-D-glucose 6-phosphate = beta-D-fructose 6-phosphate [RHEA:11816]
Step 3 of 4: 6-phosphofructokinase (EC 2.7.1.11). Genes: pfkA (ETU09_09300, A0A563D9G0)
  beta-D-fructose 6-phosphate + ATP = beta-D-fructose 1,6-bisphosphate + ADP + H(+) [RHEA:16109]
Step 4 of 4: fructose-bisphosphate aldolase (EC 4.1.2.13). Genes: fbaA (ETU09_02380, A0A563DI86)
  beta-D-fructose 1,6-bisphosphate = D-glyceraldehyde 3-phosphate + dihydroxyacetone phosphate [RHEA:14729]

Sub-pathway: D-glyceraldehyde 3-phosphate from glycerone phosphate
Step 1 of 1: triose-phosphate isomerase (EC 5.3.1.1). Genes: tpiA (ETU09_08395, A0A563D9H1)
  D-glyceraldehyde 3-phosphate = dihydroxyacetone phosphate [RHEA:18585]

Sub-pathway: pyruvate from D-glyceraldehyde 3-phosphate
Step 2 of 5: phosphoglycerate kinase (EC 2.7.2.3). Genes: pgk (ETU09_03490, A0A563DHG7)
  (2R)-3-phosphoglycerate + ATP = (2R)-3-phospho-glyceroyl phosphate + ADP [RHEA:14801]
Step 3 of 5: phosphoglycerate mutase (2,3-diphosphoglycerate-dependent) (EC 5.4.2.11); phosphoglycerate mutase (2,3-diphosphoglycerate-independent) (EC 5.4.2.12). Genes: gpmI (ETU09_06575, A0A563DC07)
  (2R)-2-phosphoglycerate = (2R)-3-phosphoglycerate [RHEA:15901]
Step 4 of 5: phosphopyruvate hydratase (EC 4.2.1.11). Genes: eno (ETU09_07340, A0A563DBI7)
  (2R)-2-phosphoglycerate = phosphoenolpyruvate + H2O [RHEA:10164]
Step 5 of 5: pyruvate kinase (EC 2.7.1.40). Genes: pyk (ETU09_00850, A0A563DKG9)
  pyruvate + ATP = phosphoenolpyruvate + ADP + H(+) [RHEA:18157]
